Proteasome - Gordonia hongkongensis
KEGG pathway ghn03050
Organism: Gordonia hongkongensis (Prokaryotes > Bacteria > Actinomycetota > Gordonia)
The steps and any description are KEGG's general ones. This genome's genes are matched to them by orthology.
Class: Genetic Information Processing > Folding, sorting and degradation

[Genes]
arc (MVF96_12030): proteasome ATPase [K13527]
prcA (MVF96_12060): proteasome subunit alpha [K03432; EC 3.4.25.1]
